Organism: Parvicella tangerina AS29M-1, genome GCF_907165195.1 (Bacteroidota); 8 of 11 orthologous groups of one pathway present.

- IlvA, Threonine deaminase (COG1171; EC 4.3.1.19): NYQ84_RS01810 (WP_258543785.1, 414 aa)
  L-threonine = 2-oxobutanoate + NH4(+)
- IlvB, Acetolactate synthase large subunit (COG0028; EC 2.2.1.6): NYQ84_RS01825 (WP_258540607.1, 571 aa)
  2 pyruvate + H(+) = (2S)-2-acetolactate + CO2
- IlvH, Acetolactate synthase small subunit (COG0440; EC 2.2.1.6): NYQ84_RS01820 (WP_258540606.1, 178 aa)
  2 pyruvate + H(+) = (2S)-2-acetolactate + CO2
- IlvC, Ketol-acid reductoisomerase (COG0059; EC 1.1.1.86): NYQ84_RS01815 (WP_258540605.1, 488 aa)
  (1) (2R)-2,3-dihydroxy-3-methylbutanoate + NADP(+) = (2S)-2-acetolactate + NADPH + H(+). (2) (2R,3R)-2,3-dihydroxy-3-methylpentanoate + NADP(+) = (S)-2-ethyl-2-hydroxy-3-oxobutanoate + NADPH + H(+)
- IlvD, Dihydroxyacid dehydratase (COG0129; EC 4.2.1.9): NYQ84_RS01830 (WP_258540608.1, 558 aa)
  (2R)-2,3-dihydroxy-3-methylbutanoate = 3-methyl-2-oxobutanoate + H2O
- LeuA, Isopropylmalate synthase (COG0119; EC 2.3.3.13): NYQ84_RS03160 (WP_258540866.1, 288 aa)
  3-methyl-2-oxobutanoate + acetyl-CoA + H2O = (2S)-2-isopropylmalate + CoA + H(+)
- IlvE, Branched-chain amino acid aminotransferase (COG0115; EC 2.6.1.42): NYQ84_RS01835 (WP_258540609.1, 296 aa), NYQ84_RS05515 (WP_258541323.1, 355 aa), NYQ84_RS07170 (WP_258541643.1, 295 aa)
  L-leucine + 2-oxoglutarate = 4-methyl-2-oxopentanoate + L-glutamate
- AspB, Alanine aminotransferase (COG0436; EC 2.6.1.2): NYQ84_RS00510 (WP_258540348.1, 385 aa), NYQ84_RS08295 (WP_258541865.1, 402 aa), NYQ84_RS12415 (WP_258542735.1, 397 aa)
  L-alanine + 2-oxoglutarate = pyruvate + L-glutamate
Not found in this genome: LeuC (COG0065), LeuD (COG0066), TyrB (COG1448)

Pathway or system: Isoleucine, leucine, valine biosynthesis.
